Organism: Stutzerimonas degradans. Proteins placed by automatic annotation (unreviewed entries).

Sub-pathway: dUMP from dCTP (dUTP route)
Step 1 of 2: dCTP deaminase (EC 3.5.4.13). Genes: dcd (CXK95_01065, A0A8E2QGZ6)
  dCTP + H2O + H(+) = dUTP + NH4(+) [RHEA:22680]
Step 2 of 2: dUTP diphosphatase (EC 3.6.1.23). Genes: dut (CXK95_14195, A0A8E2U0T4)
  dUTP + H2O = dUMP + diphosphate + H(+) [RHEA:10248]

Pathway: dUMP biosynthesis (pyrimidine metabolism) in Stutzerimonas degradans.
